CDP-diacylglycerol biosynthesis in Candidatus Tachikawaea gelatinosa

Class: Phospholipid metabolism. Proteins placed by automatic annotation (unreviewed entries).

Sub-pathway: CDP-diacylglycerol from sn-glycerol 3-phosphate
Step 1 of 3: glycerol-3-phosphate 1-O-acyltransferase (EC 2.3.1.15). Genes: plsB (TGUWTKB_3590, A0A090AJH8)
  sn-glycerol 3-phosphate + an acyl-CoA = a 1-acyl-sn-glycero-3-phosphate + CoA [RHEA:15325]
Step 2 of 3: 1-acylglycerol-3-phosphate O-acyltransferase (EC 2.3.1.51). Genes: plsC (TGUWTKB_3190, A0A090ALN3)
  a 1-acyl-sn-glycero-3-phosphate + an acyl-CoA = a 1,2-diacyl-sn-glycero-3-phosphate + CoA [RHEA:19709]
Step 3 of 3: phosphatidate cytidylyltransferase (EC 2.7.7.41). Genes: cdsA (TGUWTKB_1450, A0A090ALA4)
  a 1,2-diacyl-sn-glycero-3-phosphate + CTP + H(+) = a CDP-1,2-diacyl-sn-glycerol + diphosphate [RHEA:16229]
